GRMZM2G350165 targets
Zea mays, PlantRegMap

Family: bHLH
Method: promoter scan with the factor's binding motif, no further support

Genes with the motif in their promoter (221):
GRMZM2G098793, GRMZM2G002240, GRMZM2G143714, GRMZM2G032280, GRMZM2G327247, GRMZM2G025971, GRMZM2G566804, GRMZM2G007140, GRMZM2G074358, GRMZM2G103647, MIR2118c, GRMZM2G123089, GRMZM2G015753, GRMZM2G339327, AC212467.3_FG001, GRMZM2G081812, GRMZM2G361611, GRMZM2G022310, GRMZM2G074775, GRMZM2G052339, GRMZM2G108474, GRMZM2G076128, GRMZM5G856734, GRMZM2G138886, GRMZM2G042492,
GRMZM2G438253, GRMZM2G071133, AC191654.3_FG004, AC213524.3_FG003, GRMZM2G016802, GRMZM2G387394, GRMZM2G014558, GRMZM2G007080, GRMZM2G390804, AC197242.3_FG001, AC212668.2_FG001, GRMZM2G139407, GRMZM2G123973, GRMZM2G431243, GRMZM2G029632, GRMZM2G105863, GRMZM2G322547, GRMZM2G008456, GRMZM2G109879, GRMZM2G031917, GRMZM2G097739, GRMZM5G805609, GRMZM2G321033, GRMZM2G158839, GRMZM2G038494,
GRMZM2G074743, AC209858.4_FG003, GRMZM2G010280, GRMZM2G109627, GRMZM2G426242, GRMZM2G035999, GRMZM2G124274, GRMZM2G133838, GRMZM2G052855, GRMZM2G127117, GRMZM2G085022, GRMZM2G064767, GRMZM2G043336, GRMZM2G170152, GRMZM2G340807, GRMZM2G181028, GRMZM2G077317, GRMZM2G471321, GRMZM5G869788, GRMZM2G317614, AC210013.4_FG016, GRMZM2G124815, GRMZM2G462118, GRMZM2G367285, GRMZM2G001223,
GRMZM2G005622, GRMZM2G424804, GRMZM2G004006, GRMZM2G328356, GRMZM5G893912, GRMZM5G898755, GRMZM2G091857, GRMZM5G883420, GRMZM2G044550, GRMZM2G101116, GRMZM2G007981, GRMZM2G326250, GRMZM2G115658, GRMZM2G330394, GRMZM2G416524, GRMZM2G148810, AC229873.1_FG003, GRMZM2G161545, GRMZM2G044060, GRMZM2G083546, GRMZM5G803886, GRMZM2G314582, GRMZM2G000353, GRMZM2G044733, GRMZM2G009478,
GRMZM2G101052, AC233851.1_FG010, GRMZM2G576752, GRMZM2G404453, GRMZM2G133097, GRMZM2G397540, GRMZM2G065154, GRMZM2G097934, GRMZM2G032936, GRMZM2G160523, GRMZM2G169929, GRMZM2G035595, GRMZM2G091503, GRMZM2G068179, GRMZM2G435001, GRMZM2G026043, GRMZM2G400559, GRMZM2G069203, GRMZM2G090559, GRMZM2G307094, AC218457.2_FG008, GRMZM2G088218, GRMZM2G172642, GRMZM2G156227, GRMZM2G125352,
AC187090.3_FG003, GRMZM2G042027, AC233885.1_FG002, GRMZM2G095782, GRMZM2G078500, GRMZM5G868588, GRMZM2G367348, GRMZM2G445100, GRMZM2G314679, GRMZM2G144868, AC206788.3_FG015, GRMZM5G805002, AC206951.3_FG014, GRMZM2G121605, GRMZM2G047347, GRMZM2G496991, GRMZM2G137286, GRMZM2G385628, GRMZM2G044377, GRMZM2G046615, GRMZM2G109564, GRMZM2G380889, GRMZM2G166738, GRMZM2G023988, GRMZM2G049229,
GRMZM2G133308, GRMZM2G069174, GRMZM2G475197, GRMZM2G100505, GRMZM2G149520, GRMZM2G133400, GRMZM2G311656, GRMZM2G062811, GRMZM2G445201, GRMZM2G337048, TCTP, GRMZM2G073861, GRMZM2G010539, CNR3, GRMZM2G054912, AC205722.3_FG004, GRMZM2G344993, GRMZM2G021864, GRMZM2G471367, GRMZM2G143588, GRMZM2G083130, GRMZM2G162972, GRMZM2G159193, GRMZM2G330457, GRMZM2G143400,
AC199421.3_FG001, GRMZM2G113355, GRMZM2G386209, GRMZM2G423413, GRMZM2G084825, GRMZM2G094017, GRMZM2G165694, GRMZM2G016264, GRMZM2G473485, GRMZM2G124911, GRMZM2G044322, GRMZM2G039505, GRMZM2G477019, GRMZM2G474256, GRMZM2G340108, GRMZM2G044744, GRMZM2G055957, GRMZM2G047319, GRMZM2G091169, GRMZM2G173425, GRMZM2G101405, GRMZM2G083022, GRMZM2G464152, GRMZM2G078174, GRMZM2G118062,
GRMZM2G159179, GRMZM2G704406, GRMZM2G006282, GRMZM5G840909, GRMZM2G123604, GRMZM2G332687, GRMZM2G059073, GRMZM5G866100, GRMZM2G044773, GRMZM2G117707, GRMZM2G004997, GRMZM2G009806, GRMZM2G089741, GRMZM2G121160, AC217050.4_FG007, GRMZM2G417287, GRMZM2G424053, GRMZM2G139903, GRMZM2G141009, GRMZM2G408598, GRMZM2G069523
